Exchange and demand reactions in Microbispora rosea ATCC 12950
Subsystem of EMBL GEMs Microbispora rosea ATCC 12950, a genome-scale metabolic model of Microbispora rosea ATCC 12950. It holds 206 reactions.

Boundary reactions, extracellular space, both ways: (S)-Propane-1,2-diol; D-Glucose; H2O; 1,4-alpha-D-glucan; 2',3'-Cyclic AMP; 2',3'-Cyclic CMP; 2',3'-Cyclic GMP; 2',3'-Cyclic UMP; H+; 2 Hydroxymethyl phenol; 2-Phosphoglycolate; L-Leucine; 3 Hydroxyphenylacetic acid; L-alanine-D-glutamate-meso-2,6-diaminoheptanedioate; 4-Hydroxybenzaldehyde; 4-Hydroxy-L-threonine; Chloride; L-Arabinose; Alpha-L-Arabinan (3 subunits); Acetaldehyde; N-Acetyl-D-glucosamine; Choline; Phosphate; Acetyl-cystine-bimane; Adenosine; Inosine; Ammonium; Adenine; Acetamide; L-Malate; D-Alanyl-D-alanine; L-Asparagine; D-Alanine; L-Glutamine; L-Threonine; L-Arginine; AMP; Cys-Gly; Maltose; N-Acetyl-D-glucosamine(anhydrous)N-Acetylmuramic acid; D Arabinose; Fe3+; Arbutin; L-Lysine; Ornithine; L-Aspartate; Arsenite; Arsenate; Potassium; L-Proline; Cellobiose; Methanol; Alpha Methyl D glucoside; Beta Methylglucoside; Bimane; Butanesulfonate; Butanesulfonate; Butyrate (n-C4:0); Benzyl alcohol; Benzoate; Calcium; 1,5-Diaminopentane; Catechol; Cellulose (n=6 repeating units); Cellulose (n=4 repeating units); Choline sulfate; Citrate; Magnesium; Mn2+; Co2+; Zinc; Succinate; CMP; CO2; Cytosine; Cu2+; O2; L-Glutamate; Cytidine; Deoxyadenosine; DAMP; Decanoate (n-C10:0); DCMP; Deoxycytidine; 2-Dehydro-3-deoxy-D-gluconate; DGMP; Deoxyguanosine; Dihydroxyacetone; D-Lactate; DTMP; 1-deoxy-D-xylulose; Celluose (n=500 repeating units, beta-1,4 glc); D-Galacturonate; Ethanolamine; Ethanesulfonate; Ethanesulfonate; Fe2+; Enterochelin; Fumarate; D-Galactose; Galactomannan(n=4 repeat units mannose, alpha-1,4 man); Galactomannan (n=600 repeat units mannose, alpha-1,4 man); Galactomannan(n=6 repeat units mannose, alpha-1,4 man); Galactitol; Reduced glutathione; Glucomannan (n=4 repeat units, glc beta-1,4 man); Glucomannan (n=600 repeat units, glc beta-1,4 man); Glucomannan (n=6 repeat units, glc beta-1,4 man); D-Glucarate; D-Glucuronate; Beta-1,3/1,4-glucan (Barley, n=1500, Glc beta1->3,4 Glc); Beta-1,3/1,4-glucan (Barley, n=6, Glc beta1->3,4 Glc); Beta-1,3/1,4-glucan (Barley, n=4, Glc beta1->3,4 Glc); Glycerol 3-phosphate; D-Glyceraldehyde; Glycine betaine; Glycerol; GMP; Guanosine; Guanine; Hydrogen sulfide; 3-hydroxycinnamic acid; Protoheme; Hexanesulfonate; L-Histidine; 4-Hydroxyphenylacetate; 3-(3-hydroxy-phenyl)propionate; Hydroquinone; Hypoxanthine; Taurine; L-Isoleucine; IMP; Myo-Inositol; Isethionic acid; Isethionate; Alpha L Arabinan; Lactose; L-Lactate; Laminaribiose; Laminarin (n=30 repeat units, beta -1,3 glc); Maltoheptaose; Maltohexaose; Mannobiose (beta-1,4); Mannotriose (beta-1,4); Mannotetraose; Two linked disacharide pentapeptide murein units (uncrosslinked, middle of chain); Two disacharide linked murein units, pentapeptide crosslinked tetrapeptide (A2pm->D-ala) (middle of chain); Three disacharide linked murein units (pentapeptide crosslinked tetrapeptide (A2pm->D-ala) tetrapeptide corsslinked tetrapeptide (A2pm->D-ala)) (middle of chain); Two disacharide linked murein units, tetrapeptide corsslinked tetrapeptide (A2pm->D-ala) (middle of chain); Three disacharide linked murein units (tetrapeptide crosslinked tetrapeptide (A2pm->D-ala) & tetrapeptide corsslinked tetrapeptide (A2pm->D-ala)) (middle of chain).
Boundary reactions, extracellular space, both ways: Two linked disacharide pentapeptide and tetrapeptide murein units (uncrosslinked, middle of chain); Two linked disacharide tetrapeptide murein units (uncrosslinked, middle of chain); Two linked disacharide tetrapeptide and tripeptide murein units (uncrosslinked, middle of chain); Two linked disacharide pentapeptide and tripeptide murein units (uncrosslinked, middle of chain); Melibiose; L-Methionine; L methionine R oxide; Methanesulfonate; Nitrous oxide; NMN; Nitrite; UMP; N Ribosylnicotinamide C11H15N2O5; Nitrate; Nitric oxide; Uridine; Oxaloacetate; Undecaprenyl diphosphate galactose-rhamnose-mannose-abequose-acetyl; Octanoate (n-C8:0); Phenylacetic acid; Phthiocerol dimycocerosate A (Mtb); (R)-Pantothenate; L-Prolinylglycine; Putrescine; Sulfate; Raffinose; Ribitol; Spermidine; Urea; D-Ribose; Salmochelin-S4; Salicin; D-Sorbitol; Shikimate; Sulfur; Sulfoacetate; Sulfoacetate; D-tartrate; Thymidine; Trehalose; Thiosulfate; Uracil; Vanillate; Xanthosine 5'-phosphate; Xanthosine; Xylan (12 backbone units, 3 glcur side chain); Xylan (4 backbone units, 1 glcur side chain); Xylan (8 backbone units, 2 glcur side chain); Xylotriose; D-Xylose; Xylobiose; L-Xylulose.
Boundary reactions, cytosol, leaves the system: 4-Hydroxy-benzyl alcohol; 5'-deoxyribose; Lipoate (protein bound); Siroheme.